# A6JIK6
Organism: Rattus norvegicus (translated from human by orthology)
Identifier: A6JIK6

Regulation collected from pathway and interaction resources:
Gucy2e (Retinal guanylyl cyclase 1) acts on A6JIK6 [HPRD, PhosphoPoint, Wang; PMID 9931003]
Gucy2f (Retinal guanylyl cyclase 2) acts on A6JIK6 [HPRD, PhosphoPoint, Wang; PMID 9698373]
Signalling regulators without a cited paper, each acts on A6JIK6: Prkaca [iPTMnet]
A0A0G2JSI8 regulates transcription of A6JIK6 [HTRIdb; PMID 20610535]